One subsystem of AGORA2 Bacteroides uniformis ERR2230143, a genome-scale metabolic model of Bacteroides uniformis ERR2230143, version 2.01: 30 reactions and 13 genes.

1. 3-deoxy-D-manno-octulosonic-acid 8-phosphate synthease, reversible, EC 2.5.1.55
   D-Arabinose 5-phosphate + H2O + Phosphoenolpyruvate ⇌ 3-Deoxy-D-manno-octulosonate 8-phosphate + phosphate  (cytosol)
   Genes: ERR2230143.contigs.RAST.CDS.1479

2. 3-deoxy-manno-octulosonate-8-phosphatase, EC 3.1.3.45
   H2O + 3-Deoxy-D-manno-octulosonate 8-phosphate → 3-Deoxy-D-manno-2-octulosonate + phosphate  (cytosol)
   Genes: ERR2230143.contigs.RAST.CDS.1955

3. 3-deoxy-manno-octulosonate cytidylyltransferase, EC 2.7.7.38
   CTP + 3-Deoxy-D-manno-2-octulosonate → CMP-3-deoxy-D-manno-octulosonate + Diphosphate  (cytosol)
   Genes: ERR2230143.contigs.RAST.CDS.2769

4. 3-deoxy-D-manno-octulosonic acid transferase, EC 2.4.99.13
   CMP-3-deoxy-D-manno-octulosonate + KDO-lipid IV(A) ⇌ CMP + H+ + KDO(2)-lipid IV(A)  (cytosol)
   Genes: ERR2230143.contigs.RAST.CDS.487

5. Endotoxin Synthesis (lauroyl transferase), EC 2.3.1.-
   Dodecanoyl-ACP (n-C12:0ACP) + KDO(2)-lipid IV(A) → acyl carrier protein + KDO(2)-lipid IV(A) with laurate  (cytosol)
   Genes: ERR2230143.contigs.RAST.CDS.1432

6. Endotoxin Synthesis (myristoyl transferase), EC 2.3.1.-
   KDO(2)-lipid IV(A) with laurate + Myristoyl-ACP (n-C14:0ACP) → acyl carrier protein + KDO(2)-lipid (A)  (cytosol)

7. heptosyltransferase I (LPS core synthesis), EC 2.4.1.-
   ADP-L-glycero-D-manno-heptose + KDO(2)-lipid (A) → ADP + H+ + heptosyl-kdo2-lipidA  (cytosol)

8. heptosyltransferase II (LPS core synthesis), EC 2.4.1.-
   ADP-L-glycero-D-manno-heptose + heptosyl-kdo2-lipidA → ADP + H+ + heptosyl-heptosyl-kdo2-lipidA  (cytosol)
   Genes: ERR2230143.contigs.RAST.CDS.3707

9. LPS heptose kinase I (LPS core synthesis), EC 2.7.1.166
   ATP + heptosyl-heptosyl-kdo2-lipidA → ADP + H+ + phospho-heptosyl-heptosyl-kdo2-lipidA  (cytosol)

10. heptosyltransferase III (LPS core synthesis), EC 2.4.1.-
   ADP-L-glycero-D-manno-heptose + phospho-heptosyl-heptosyl-kdo2-lipidA → ADP + H+ + heptosyl-phospho-heptosyl-heptosyl-kdo2-lipidA  (cytosol)

11. LPS heptose kinase II (LPS core synthesis), EC 2.7.1.167
   ATP + heptosyl-phospho-heptosyl-heptosyl-kdo2-lipidA → ADP + H+ + phospho-heptosyl-phospho-heptosyl-heptosyl-kdo2-lipidA  (cytosol)

12. 3-deoxy-D-manno-octulosonic acid transferase III (LPS core biosynthesis), EC 2.4.99.12
   CMP-3-deoxy-D-manno-octulosonate + phospho-heptosyl-phospho-heptosyl-heptosyl-kdo2-lipidA → CMP + H+ + kdo-phospho-heptosyl-phospho-heptosyl-heptosyl-kdo2-lipidA  (cytosol)

13. rhamnosyltransferase I (LPS core biosynthesis), EC 2.4.1.-
   dTDP-L-rhamnose + kdo-phospho-heptosyl-phospho-heptosyl-heptosyl-kdo2-lipidA → dTDP + H+ + inner core oligosaccharide lipid A (E coli)  (cytosol)

14. glucosyltransferase I (LPS core synthesis), EC 2.4.1.-
   inner core oligosaccharide lipid A (E coli) + UDPglucose → glucosyl-inner core oligosaccharide lipid A + H+ + UDP  (cytosol)

15. galactosyltransferase I (LPS core synthesis), EC 2.4.1.-
   glucosyl-inner core oligosaccharide lipid A + UDPglucose → galactosyl-glucosyl-inner core oligosaccharide lipid A + H+ + UDP  (cytosol)

16. glucosyltransferase II (LPS core synthesis), EC 2.4.1.-
   galactosyl-glucosyl-inner core oligosaccharide lipid A + UDPglucose → glucosyl-galactosyl-glucosyl-inner core oligosaccharide lipid A + H+ + UDP  (cytosol)

17. glucosyltransferase III (LPS core synthesis), EC 2.4.1.-
   glucosyl-galactosyl-glucosyl-inner core oligosaccharide lipid A + UDPglucose → glucosyl-glucosyl-galactosyl-glucosyl-inner core oligosaccharide lipid A + H+ + UDP  (cytosol)

18. heptosyltransferase IV (LPS core synthesis), EC 2.4.1.56
   ADP-L-glycero-D-manno-heptose + glucosyl-glucosyl-galactosyl-glucosyl-inner core oligosaccharide lipid A → ADP + core oligosaccharide lipid A + H+  (cytosol)

19. 3-deoxy-D-manno-octulosonic acid transferase, EC 2.4.99.12
   CMP-3-deoxy-D-manno-octulosonate + 2,3,23-Tetrakis(beta-hydroxymyristoyl)-D-glucosaminyl-1,6-beta-D-glucosamine 1,4-bisphosphate → CMP + H+ + KDO-lipid IV(A)  (cytosol)
   Genes: ERR2230143.contigs.RAST.CDS.487

20. sedoheptulose 7-phosphate isomerase (reversible), EC 5.3.1.-
   Sedoheptulose 7-phosphate ⇌ D-Glycero-D-manno-heptose 7-phosphate  (cytosol)

21. D-glycero-D-manno-heptose 7-phosphate kinase, EC 2.7.1.167, 2.7.7.70
   ATP + D-Glycero-D-manno-heptose 7-phosphate → ADP + D-Glycero-D-manno-heptose 1,7-bisphosphate + H+  (cytosol)

22. D-glycero-D-manno-heptose 1,7-bisphosphate phosphatase, EC 3.1.3.82, 3.1.3.83
   D-Glycero-D-manno-heptose 1,7-bisphosphate + H2O → D-Glycero-D-manno-heptose 1-phosphate + phosphate  (cytosol)
   Genes: ERR2230143.contigs.RAST.CDS.3709

23. D-glycero-D-manno-hepose 1-phosphate adenyltransferase, EC 2.7.1.167, 2.7.7.70
   ATP + D-Glycero-D-manno-heptose 1-phosphate + H+ → ADP-D-glycero-D-manno-heptose + Diphosphate  (cytosol)

24. ADP-D-glycero-D-manno-heptose epimerase, EC 5.1.3.20
   ADP-D-glycero-D-manno-heptose → ADP-L-glycero-D-manno-heptose  (cytosol)

25. dTDP-4-dehydrorhamnose reductase, reversible, EC 1.1.1.133
   dTDP-4-dehydro-6-deoxy-L-mannose(2-) + H+ + NADPH ⇌ dTDP-L-rhamnose + NADP+  (cytosol)
   Genes: ERR2230143.contigs.RAST.CDS.2060 or ERR2230143.contigs.RAST.CDS.2748

26. UDP-3-O-acetylglucosamine deacetylase, EC 3.5.1.108
   H2O + UDP-3-O-(3-hydroxytetradecanoyl)-N-acetylglucosamine → Acetate + UDP-3-O-(3-hydroxytetradecanoyl)-D-glucosamine  (cytosol)

27. UDP-3-O-(3-hydroxymyristoyl)glucosamine acyltransferase, EC 2.3.1.191
   (R)-3-Hydroxytetradecanoyl-[acyl-carrier protein] + UDP-3-O-(3-hydroxytetradecanoyl)-D-glucosamine → acyl carrier protein + H+ + UDP-2,3-bis(3-hydroxytetradecanoyl)glucosamine  (cytosol)
   Genes: ERR2230143.contigs.RAST.CDS.1612

28. Lipid A disaccaride synthase, EC 2.4.1.182
   2,3-Bis(3-hydroxytetradecanoyl)-beta-D-glucosaminyl 1-phosphate + UDP-2,3-bis(3-hydroxytetradecanoyl)glucosamine → H+ + Lipid A Disaccharide + UDP  (cytosol)
   Genes: ERR2230143.contigs.RAST.CDS.363

29. Tetraacyldisaccharide 4kinase, EC 2.7.1.130
   ATP + Lipid A Disaccharide → ADP + H+ + 2,3,23-Tetrakis(beta-hydroxymyristoyl)-D-glucosaminyl-1,6-beta-D-glucosamine 1,4-bisphosphate  (cytosol)
   Genes: ERR2230143.contigs.RAST.CDS.22

30. UDP-sugar hydrolase, EC 3.6.1.45
   H2O + UDP-2,3-bis(3-hydroxytetradecanoyl)glucosamine → 2 H+ + 2,3-Bis(3-hydroxytetradecanoyl)-beta-D-glucosaminyl 1-phosphate + UMP  (cytosol)
   Genes: ERR2230143.contigs.RAST.CDS.4222

Subsystem: Lipopolysaccharide biosynthesis